# Starch and sucrose metabolism - Mycolicibacterium vaccae
KEGG pathway mvq00500
Organism: Mycolicibacterium vaccae (Prokaryotes > Bacteria > Actinomycetota > Mycolicibacterium)
Derived from the reference map by orthology, which does not show that the pathway is active here.
Class: Metabolism > Carbohydrate metabolism

[Glycogen biosynthesis, glucose-1P => glycogen/starch (module M00854, complete in this genome)]
(1) D-Glucose 1-phosphate => UDP-glucose. UTP + D-Glucose 1-phosphate <=> Diphosphate + UDP-glucose (R00289, EC 2.7.7.9). Catalysed by UTP--glucose-1-phosphate uridylyltransferase: MYVA_4651.
(2) UDP-glucose => Amylose. UDP-glucose + Amylose <=> UDP + Amylose (R00292, EC 2.4.1.11). Catalysed by glycogen synthase: MYVA_1984.
(3) From the substrate of step 1: D-Glucose 1-phosphate => ADP-glucose. ATP + D-Glucose 1-phosphate <=> Diphosphate + ADP-glucose (R00948, EC 2.7.7.27). Catalysed by glucose-1-phosphate adenylyltransferase: glgC (MYVA_4280).
(4) ADP-glucose => Amylose. Reaction R02421. No gene is listed for this step.
(5) Amylose <=> Starch (R02110, EC 2.4.1.18). Catalysed by 1,4-alpha-glucan branching enzyme: MYVA_4117; 1,4-alpha-glucan branching enzyme: MYVA_1985.

[Trehalose biosynthesis, D-glucose-1P => trehalose (module M00565, partly present)]
(1) D-Glucose 1-phosphate => ADP-glucose. Reaction R00948 (glgC), as in step 3 of module M00854.
(2) ADP-glucose => Amylose. Reaction R02421. No gene is listed for this step.
(3) Amylose => Starch. Reaction R02110 (MYVA_4117, MYVA_1985), as in step 5 of module M00854.
(4) Starch => Maltodextrin. Starch + n H2O <=> (n+1) Maltodextrin (R11261, EC 3.2.1.68). Catalysed by isoamylase: MYVA_2679, glgX (MYVA_5652).
(5) Maltodextrin <=> 1-alpha-D-[(1->4)-alpha-D-Glucosyl](n-1)-alpha-D-glucopyranoside (R01824, EC 5.4.99.15). Catalysed by (1->4)-alpha-D-glucan 1-alpha-D-glucosylmutase: MYVA_2678.
(6) 1-alpha-D-[(1->4)-alpha-D-Glucosyl](n-1)-alpha-D-glucopyranoside => alpha,alpha-Trehalose. 1-alpha-D-[(1->4)-alpha-D-Glucosyl](n-1)-alpha-D-glucopyranoside + H2O <=> alpha,alpha-Trehalose + Maltodextrin (R11256, EC 3.2.1.141). Catalysed by maltooligosyltrehalose trehalohydrolase: MYVA_2677.

[Glycogen degradation, glycogen => glucose-6P (module M00855, partly present)]
(1) Starch => D-Glucose 1-phosphate. Starch + Orthophosphate <=> Amylose + D-Glucose 1-phosphate (R02111, EC 2.4.1.1). Catalysed by glycogen phosphorylase: MYVA_1006, MYVA_4115; 4-alpha-glucanotransferase: malQ1 (MYVA_2904), malQ2 (MYVA_5785).
(2) D-Glucose 1-phosphate <=> D-Glucose 6-phosphate (R08639, EC 5.4.2.2). Catalysed by phosphoglucomutase: pgm (MYVA_1830).

[Further reactions]
* D-Glucose 1-phosphate => CDP-glucose. CTP + D-Glucose 1-phosphate <=> Diphosphate + CDP-glucose (R00956, EC 2.7.7.33). Catalysed by glucose-1-phosphate cytidylyltransferase: MYVA_0670.
* D-Glucose => D-Glucose 6-phosphate. ATP + D-Glucose <=> ADP + D-Glucose 6-phosphate (R00299, EC 2.7.1.2). Catalysed by glucokinase: MYVA_1063.
* alpha,alpha-Trehalose => D-Glucose. alpha,alpha-Trehalose + H2O <=> 2 D-Glucose (R00010, EC 3.2.1.28). Catalysed by alpha,alpha-trehalase: MYVA_3688.
* D-Glucose 6-phosphate <=> D-Fructose 6-phosphate (R00771, EC 5.3.1.9). Catalysed by glucose-6-phosphate isomerase: pgi (MYVA_4712).
* UDP-glucose + D-Glucose 6-phosphate => alpha,alpha'-Trehalose 6-phosphate. UDP-glucose + alpha-D-Glucose 6-phosphate <=> UDP + alpha,alpha'-Trehalose 6-phosphate (R02737, EC 2.4.1.15). Catalysed by trehalose 6-phosphate synthase: MYVA_5075.
* alpha,alpha'-Trehalose 6-phosphate => alpha,alpha-Trehalose. alpha,alpha'-Trehalose 6-phosphate + H2O <=> alpha,alpha-Trehalose + Orthophosphate (R02778, EC 3.1.3.12). Catalysed by trehalose 6-phosphate phosphatase: otsB (MYVA_5224).
* D-Glucose 1-phosphate + ADP-glucose => alpha-Maltose 1-phosphate. ADP-glucose + D-Glucose 1-phosphate <=> ADP + alpha-Maltose 1-phosphate (R11530, EC 2.4.1.342). Catalysed by alpha-maltose-1-phosphate synthase: MYVA_4281.
* alpha-Maltose 1-phosphate => Amylose. alpha-Maltose 1-phosphate + Amylose(n) <=> Orthophosphate + Amylose(n+2) (R09994, EC 2.4.99.16). Catalysed by starch synthase (maltosyl-transferring): MYVA_4116.
* Cellobiose => D-Glucose. Cellobiose + H2O <=> 2 D-Glucose (R00306, EC 3.2.1.21). Catalysed by beta-glucosidase: MYVA_5828.
* Cellulose => Cellodextrin. Cellulose + H2O <=> Cellulose + Cellodextrin (R11307, EC 3.2.1.4). Catalysed by endoglucanase: MYVA_5774.
* Cellodextrin => Cellobiose + D-Glucose. Cellodextrin + (n-2) H2O <=> (n-2) D-Glucose + Cellobiose (R02887, EC 3.2.1.21). Catalysed by beta-glucosidase: MYVA_5828.
* Cellodextrin <=> Cellobiose (R11308, EC 3.2.1.4). Catalysed by endoglucanase: MYVA_5774.
* Starch <=> Dextrin + Maltose (R02112, EC 3.2.1.133). Catalysed by cyclomaltodextrinase / maltogenic alpha-amylase / neopullulanase: MYVA_3017.
* Maltose => D-Glucose. Maltose + H2O <=> 2 D-Glucose (R00028, EC 3.2.1.20). Catalysed by alpha-glucosidase: aglA1 (MYVA_2438).
* Maltose => D-Glucose + Amylose. Amylose + n D-Glucose <=> n Maltose (R05196, EC 2.4.1.25). Catalysed by 4-alpha-glucanotransferase: malQ1, malQ2.
* Maltose => alpha-Maltose 1-phosphate. ATP + Maltose <=> ADP + alpha-Maltose 1-phosphate (R09945, EC 2.7.1.175). Catalysed by maltokinase: MYVA_5653, aglA2 (MYVA_5753).
* Cyclomaltodextrin => Maltodextrin. Cyclomaltodextrin + H2O <=> Maltodextrin (R03122, EC 3.2.1.54). Catalysed by cyclomaltodextrinase / maltogenic alpha-amylase / neopullulanase: MYVA_3017.
* Maltodextrin => Maltose. Maltodextrin + H2O <=> Maltose (R11262, EC 3.2.1.133). Catalysed by cyclomaltodextrinase / maltogenic alpha-amylase / neopullulanase: MYVA_3017.
* Sucrose => D-Glucose + D-Fructose. Sucrose + H2O <=> D-Fructose + D-Glucose (R00801, EC 3.2.1.20). Catalysed by alpha-glucosidase: aglA1.
* D-Fructose => D-Fructose 6-phosphate. ATP + D-Fructose <=> ADP + D-Fructose 6-phosphate (R00760, EC 2.7.1.4). Catalysed by fructokinase: MYVA_4736.
* beta-D-Glucoside => D-Glucose. beta-D-Glucoside + H2O <=> D-Glucose + ROH (R03527, EC 3.2.1.21). Catalysed by beta-glucosidase: MYVA_5828.

[Modules complete in this genome]
* Glycogen biosynthesis, glucose-1P => glycogen/starch (M00854)
